Organism: Rhizobium vallis. Proteins placed by automatic annotation (unreviewed entries).

Sub-pathway: (S)-dihydroorotate from bicarbonate
Step 1 of 3: carbamoyl-phosphate synthase (glutamine-hydrolyzing) (EC 6.3.5.5); glutaminase (EC 3.5.1.2). Genes: carA (EFQ99_26895, A0A3S0SMK6)
  hydrogencarbonate + L-glutamine + 2 ATP + H2O = carbamoyl phosphate + L-glutamate + 2 ADP + phosphate + 2 H(+) [RHEA:18633]
  L-glutamine + H2O = L-glutamate + NH4(+) [RHEA:15889]
Step 1 of 3: carbamoyl-phosphate synthase (glutamine-hydrolyzing) (EC 6.3.5.5); carbamoyl-phosphate synthase (ammonia) (EC 6.3.4.16). Genes: carB (EFQ99_26845, A0A432PEI9)
  hydrogencarbonate + L-glutamine + 2 ATP + H2O = carbamoyl phosphate + L-glutamate + 2 ADP + phosphate + 2 H(+) [RHEA:18633]
  hydrogencarbonate + NH4(+) + 2 ATP = carbamoyl phosphate + 2 ADP + phosphate + 2 H(+) [RHEA:18029]
Step 2 of 3: aspartate carbamoyltransferase (EC 2.1.3.2). Genes: pyrB (EFQ99_27780, A0A3S0S7A3)
  carbamoyl phosphate + L-aspartate = N-carbamoyl-L-aspartate + phosphate + H(+) [RHEA:20013]
Step 3 of 3: dihydroorotase (EC 3.5.2.3). Genes: pyrC (EFQ99_04960, A0A3S0QTG5)
  (S)-dihydroorotate + H2O = N-carbamoyl-L-aspartate + H(+) [RHEA:24296]

Sub-pathway: orotate from (S)-dihydroorotate (quinone route)
Step 1 of 1: dihydroorotate dehydrogenase (quinone) (EC 1.3.5.2). Genes: pyrD (EFQ99_05300, A0A3S0SRK2)
  (S)-dihydroorotate + a quinone = orotate + a quinol [RHEA:30187]

Sub-pathway: UMP from orotate
Step 1 of 2: orotate phosphoribosyltransferase (EC 2.4.2.10). Genes: pyrE (EFQ99_04990, A0A3S0SUK2)
  orotidine 5'-phosphate + diphosphate = orotate + 5-phospho-alpha-D-ribose 1-diphosphate [RHEA:10380]
Step 2 of 2: orotidine-5'-phosphate decarboxylase (EC 4.1.1.23). Genes: pyrF (EFQ99_04175, A0A3S0QYN2)
  orotidine 5'-phosphate + H(+) = UMP + CO2 [RHEA:11596]

Pathway: UMP biosynthesis via de novo pathway (pyrimidine metabolism) in Rhizobium vallis.
